Purine nucleoside salvage in Cettia cetti

Class: Purine metabolism. Proteins placed by automatic annotation (unreviewed entries).

Member: purine-nucleoside phosphorylase (EC 2.4.2.1). Genes: Pnp_0 (CETCET_R11671, A0A7L3QUY0)
  inosine + phosphate = alpha-D-ribose 1-phosphate + hypoxanthine [RHEA:27646]
  guanosine + phosphate = alpha-D-ribose 1-phosphate + guanine [RHEA:13233]
  2'-deoxyguanosine + phosphate = 2-deoxy-alpha-D-ribose 1-phosphate + guanine [RHEA:27738]
  2'-deoxyinosine + phosphate = 2-deoxy-alpha-D-ribose 1-phosphate + hypoxanthine [RHEA:27750]
Member: purine-nucleoside phosphorylase (EC 2.4.2.1). Genes: Pnp_1 (CETCET_R15470, A0A7L3R3H5)
  inosine + phosphate = alpha-D-ribose 1-phosphate + hypoxanthine [RHEA:27646]
  guanosine + phosphate = alpha-D-ribose 1-phosphate + guanine [RHEA:13233]
  2'-deoxyinosine + phosphate = 2-deoxy-alpha-D-ribose 1-phosphate + hypoxanthine [RHEA:27750]
  2'-deoxyguanosine + phosphate = 2-deoxy-alpha-D-ribose 1-phosphate + guanine [RHEA:27738]
